Organism: Micromonas commoda
Source: MapMan bin assignment (PLAZA 5.0)

Outer membrane TOM system (5):
MCO15G133 MCO09G328 MCO01G796 MCO01G780 MCO07G618

Outer membrane SAM insertion system (2):
MCO09G860, MCO15G325

Inner membrane TIM system (7):
MCO01G149, MCO02G332, MCO07G643, MCO09G012, MCO09G641, MCO11G416, MCO15G482

Inner membrane TIM22 insertion system (5):
MCO12G250, MCO05G723, MCO07G332, MCO14G257, MCO15G174

Inner membrane presequence-dependent insertion system (1):
MCO09G623

MapMan bin: Protein translocation > mitochondrion
Identifier: 23.2
Parent bin: Protein translocation
Child terms with annotated genes: Protein translocation > mitochondrion > outer mitochondrion membrane TOM translocation system (5); Protein translocation > mitochondrion > outer mitochondrion membrane SAM insertion system (2); Protein translocation > mitochondrion > inner mitochondrion membrane TIM translocation system (7); Protein translocation > mitochondrion > inner mitochondrion membrane TIM22 insertion system (5); Protein translocation > mitochondrion > inner mitochondrion membrane presequence-dependent insertion system (1)
